A KEGG organism pathway
Organism: Burkholderia territorii (Prokaryotes > Bacteria > Betaproteobacteria > Burkholderia)
Projected from a reference pathway through KEGG orthologs, so not all of it need apply to this organism.

## Reaction sequence 1
Step 1: L-Arginine => N2-Succinyl-L-arginine. Succinyl-CoA + L-Arginine <=> CoA + N2-Succinyl-L-arginine (R00832, EC 2.3.1.109). Catalysed by arginine N-succinyltransferase: WS51_16170, WS51_16175.
Step 2: N2-Succinyl-L-arginine => N2-Succinyl-L-ornithine. N2-Succinyl-L-arginine + 2 H2O <=> N2-Succinyl-L-ornithine + CO2 + 2 Ammonia (R04189, EC 3.5.3.23). Catalysed by succinylarginine dihydrolase: WS51_16185.
Step 3: N2-Succinyl-L-ornithine => N-Succinyl-L-glutamate 5-semialdehyde. N2-Succinyl-L-ornithine + 2-Oxoglutarate <=> N-Succinyl-L-glutamate 5-semialdehyde + L-Glutamate (R04217, EC 2.6.1.81). Catalysed by succinylornithine aminotransferase: WS51_16165.
Step 4: N-Succinyl-L-glutamate 5-semialdehyde => N-Succinyl-L-glutamate. N-Succinyl-L-glutamate 5-semialdehyde + NAD+ + H2O <=> N-Succinyl-L-glutamate + NADH + H+ (R05049, EC 1.2.1.71). Catalysed by succinylglutamic semialdehyde dehydrogenase: astD (WS51_16180).
Step 5: N-Succinyl-L-glutamate => L-Glutamate. N-Succinyl-L-glutamate + H2O <=> L-Glutamate + Succinate (R00411, EC 3.5.1.96). Catalysed by succinylglutamate desuccinylase: WS51_16190.

## Reaction sequence 2
Step 1: L-Glutamate => L-Glutamyl 5-phosphate. ATP + L-Glutamate <=> ADP + L-Glutamyl 5-phosphate (R00239, EC 2.7.2.11). Catalysed by glutamate 5-kinase: WS51_13285.
Step 2: L-Glutamyl 5-phosphate => L-Glutamate 5-semialdehyde. L-Glutamate 5-semialdehyde + Orthophosphate + NADP+ <=> L-Glutamyl 5-phosphate + NADPH + H+ (R03313, EC 1.2.1.41). Catalysed by glutamate-5-semialdehyde dehydrogenase: WS51_13610.
Step 3: L-Glutamate 5-semialdehyde <=> (S)-1-Pyrroline-5-carboxylate. L-Glutamate 5-semialdehyde <=> (S)-1-Pyrroline-5-carboxylate + H2O (R03314). Non-enzymatic.
Step 4: (S)-1-Pyrroline-5-carboxylate <=> L-Proline. L-Proline + NADP+ <=> (S)-1-Pyrroline-5-carboxylate + NADPH + H+ (R01251, EC 1.5.1.2). Catalysed by pyrroline-5-carboxylate reductase: WS51_13950.

## Reaction sequence 3
Step 1: L-Proline => (S)-1-Pyrroline-5-carboxylate. L-Proline + Quinone <=> (S)-1-Pyrroline-5-carboxylate + Hydroquinone (R01253, EC 1.5.5.2). Catalysed by RHH-type transcriptional regulator, proline utilization regulon repressor / proline dehydrogenase / delta 1-pyrroline-5-carboxylate dehydrogenase: putA (WS51_11385).
Step 2: (S)-1-Pyrroline-5-carboxylate <=> L-Glutamate 5-semialdehyde. L-Glutamate 5-semialdehyde <=> (S)-1-Pyrroline-5-carboxylate + H2O (R03314). Non-enzymatic.
Step 3: L-Glutamate 5-semialdehyde => L-Glutamate. L-Glutamate 5-semialdehyde + NADP+ + H2O <=> L-Glutamate + NADPH + H+ (R13148, EC 1.2.1.88). Catalysed by RHH-type transcriptional regulator, proline utilization regulon repressor / proline dehydrogenase / delta 1-pyrroline-5-carboxylate dehydrogenase: putA.

## Reaction sequence 4 (genes listed for only part of it)
Step 1: L-Arginine => Agmatine. L-Arginine <=> Agmatine + CO2 (R00566, EC 4.1.1.19). Catalysed by arginine decarboxylase: WS51_07865, WS51_22425.
Step 2: Agmatine => Putrescine. Agmatine + H2O <=> Putrescine + Urea (R01157, EC 3.5.3.11). Catalysed by agmatinase: WS51_16600.
Step 3: New starting compound: S-Adenosyl-L-methionine => S-Adenosylmethioninamine. Reaction R00178. No gene is listed for this step.
Step 4: S-Adenosylmethioninamine + Putrescine => Spermidine. S-Adenosylmethioninamine + Putrescine <=> 5'-Methylthioadenosine + Spermidine (R01920, EC 2.5.1.16). Catalysed by spermidine synthase: WS51_13525, WS51_27435.

## Reaction sequence 5 (genes listed for only part of it)
Step 1: Putrescine => gamma-L-Glutamylputrescine. Reaction R07414. No gene is listed for this step.
Step 2: gamma-L-Glutamylputrescine => gamma-Glutamyl-gamma-aminobutyraldehyde. gamma-L-Glutamylputrescine + H2O + Oxygen <=> gamma-Glutamyl-gamma-aminobutyraldehyde + Ammonia + Hydrogen peroxide (R07415, EC 1.4.3.-). Catalysed by gamma-glutamylputrescine oxidase: WS51_07815, WS51_09295, WS51_13650, WS51_25320.
Step 3: gamma-Glutamyl-gamma-aminobutyraldehyde => 4-(L-gamma-Glutamylamino)butanoate. gamma-Glutamyl-gamma-aminobutyraldehyde + NAD+ + H2O <=> 4-(L-gamma-Glutamylamino)butanoate + NADH + H+ (R07417, EC 1.2.1.99). Catalysed by 4-(gamma-glutamylamino)butanal dehydrogenase: WS51_25265. Alternatively: gamma-Glutamyl-gamma-aminobutyraldehyde + NADP+ + H2O <=> 4-(L-gamma-Glutamylamino)butanoate + NADPH + H+ (R07418, EC 1.2.1.99). Catalysed by 4-(gamma-glutamylamino)butanal dehydrogenase: WS51_25265.
Step 4: 4-(L-gamma-Glutamylamino)butanoate => 4-Aminobutanoate. Reaction R07419. No gene is listed for this step.

## Further reactions
- N4-Acetylaminobutanal => 4-Acetamidobutanoate. N4-Acetylaminobutanal + NAD+ + H2O <=> 4-Acetamidobutanoate + NADH + H+ (R05050, EC 1.2.1.3). Catalysed by aldehyde dehydrogenase (NAD+): WS51_01145, WS51_19250, WS51_22345, WS51_28700.
- (S)-1-Pyrroline-5-carboxylate <=> L-Proline. L-Proline + NAD+ <=> (S)-1-Pyrroline-5-carboxylate + NADH + H+ (R01248, EC 1.5.1.2). Catalysed by pyrroline-5-carboxylate reductase: WS51_13950.
- 4-Guanidinobutanamide => 4-Guanidinobutanoate. 4-Guanidinobutanamide + H2O <=> 4-Guanidinobutanoate + Ammonia (R03180, EC 3.5.1.4). Catalysed by amidase: WS51_01390, WS51_01680, WS51_06710, WS51_11780.
- 4-Guanidinobutanoate <=> 4-Aminobutanoate. 4-Guanidinobutanoate + H2O <=> 4-Aminobutanoate + Urea (R01990, EC 3.5.3.7). Catalysed by guanidinobutyrase: WS51_00995, WS51_09355.
- 4-Aminobutyraldehyde => 4-Aminobutanoate. 4-Aminobutyraldehyde + NADP+ + H2O <=> 4-Aminobutanoate + NADPH + H+ (R01986, EC 1.2.1.3). Catalysed by aldehyde dehydrogenase (NAD+): WS51_01145, WS51_19250, WS51_22345, WS51_28700.
- 4-Aminobutyraldehyde => 4-Aminobutanoate. 4-Aminobutyraldehyde + NAD+ + H2O <=> 4-Aminobutanoate + NADH + H+ (R02549, EC 1.2.1.3). Catalysed by aldehyde dehydrogenase (NAD+): WS51_01145, WS51_19250, WS51_22345, WS51_28700.
- Putrescine => N-Acetylputrescine. Acetyl-CoA + Putrescine <=> CoA + N-Acetylputrescine (R01154, EC 2.3.1.57). Catalysed by diamine N-acetyltransferase: WS51_26205.
- Putrescine => 4-Aminobutyraldehyde. Putrescine + Pyruvate <=> 4-Aminobutyraldehyde + L-Alanine (R08714, EC 2.6.1.113). Catalysed by putrescine---pyruvate transaminase: WS51_07255, WS51_21185, WS51_25285.
- Creatinine => N-Methylhydantoin. Creatinine + H2O <=> N-Methylhydantoin + Ammonia (R02922, EC 3.5.4.21). Catalysed by cytosine/creatinine deaminase: WS51_04960.
- L-Glutamate 5-semialdehyde => L-Glutamate. L-Glutamate 5-semialdehyde + NAD+ + H2O <=> L-Glutamate + NADH + H+ (R00245, EC 1.2.1.88). Catalysed by RHH-type transcriptional regulator, proline utilization regulon repressor / proline dehydrogenase / delta 1-pyrroline-5-carboxylate dehydrogenase: putA.
- (S)-1-Pyrroline-5-carboxylate => L-Glutamate. (S)-1-Pyrroline-5-carboxylate + NAD+ + 2 H2O <=> L-Glutamate + NADH + H+ (R00707, EC 1.2.1.88). Catalysed by RHH-type transcriptional regulator, proline utilization regulon repressor / proline dehydrogenase / delta 1-pyrroline-5-carboxylate dehydrogenase: putA.
- L-1-Pyrroline-3-hydroxy-5-carboxylate => Hydroxyproline. Hydroxyproline + NAD+ <=> L-1-Pyrroline-3-hydroxy-5-carboxylate + NADH + H+ (R03291, EC 1.5.1.2). Catalysed by pyrroline-5-carboxylate reductase: WS51_13950.
- L-1-Pyrroline-3-hydroxy-5-carboxylate => Hydroxyproline. Hydroxyproline + NADP+ <=> L-1-Pyrroline-3-hydroxy-5-carboxylate + NADPH + H+ (R03293, EC 1.5.1.2). Catalysed by pyrroline-5-carboxylate reductase: WS51_13950.
- L-4-Hydroxyglutamate semialdehyde => L-erythro-4-Hydroxyglutamate. L-erythro-4-Hydroxyglutamate + NADH + H+ <=> L-4-Hydroxyglutamate semialdehyde + NAD+ + H2O (R05051, EC 1.2.1.88). Catalysed by RHH-type transcriptional regulator, proline utilization regulon repressor / proline dehydrogenase / delta 1-pyrroline-5-carboxylate dehydrogenase: putA.
- L-erythro-4-Hydroxyglutamate => (4R)-4-Hydroxy-2-oxoglutarate. D-Aspartate + (4R)-4-Hydroxy-2-oxoglutarate <=> Oxaloacetate + L-erythro-4-Hydroxyglutamate (R05053, EC 2.6.1.21). Catalysed by D-alanine transaminase: WS51_24805.
- L-1-Pyrroline-3-hydroxy-5-carboxylate => L-erythro-4-Hydroxyglutamate. L-1-Pyrroline-3-hydroxy-5-carboxylate + NAD+ + 2 H2O <=> L-erythro-4-Hydroxyglutamate + NADH + H+ (R04444, EC 1.2.1.88). Catalysed by RHH-type transcriptional regulator, proline utilization regulon repressor / proline dehydrogenase / delta 1-pyrroline-5-carboxylate dehydrogenase: putA.
- L-1-Pyrroline-3-hydroxy-5-carboxylate => L-erythro-4-Hydroxyglutamate. L-1-Pyrroline-3-hydroxy-5-carboxylate + NADP+ + 2 H2O <=> L-erythro-4-Hydroxyglutamate + NADPH + H+ (R04445, EC 1.2.1.88). Catalysed by RHH-type transcriptional regulator, proline utilization regulon repressor / proline dehydrogenase / delta 1-pyrroline-5-carboxylate dehydrogenase: putA.
- L-Proline <=> D-Proline (R01255, EC 5.1.1.4). Catalysed by proline racemase: WS51_05045.
- 1-Pyrroline-2-carboxylate => L-Proline. L-Proline + NAD+ <=> 1-Pyrroline-2-carboxylate + NADH + H+ (R01246, EC 1.5.1.1). Catalysed by 1-piperideine-2-carboxylate/1-pyrroline-2-carboxylate reductase [NAD(P)H]: WS51_05030.
- 1-Pyrroline-2-carboxylate => L-Proline. L-Proline + NADP+ <=> 1-Pyrroline-2-carboxylate + NADPH + H+ (R01249, EC 1.5.1.1). Catalysed by 1-piperideine-2-carboxylate/1-pyrroline-2-carboxylate reductase [NAD(P)H]: WS51_05030.
- L-Ornithine <=> L-Proline. L-Ornithine <=> L-Proline + Ammonia (R00671, EC 4.3.1.12). Catalysed by ornithine cyclodeaminase: WS51_01570.
- Peptide => L-Proline. Peptide + H2O <=> L-Proline + Peptide (R00135, EC 3.4.11.5). Catalysed by proline iminopeptidase: WS51_03900, WS51_29300.

Name of this pathway: Arginine and proline metabolism - Burkholderia territorii
KEGG pathway btei00330
Class: Metabolism > Amino acid metabolism

## Modules complete in this genome
- Proline biosynthesis, glutamate => proline (M00015)
- Arginine succinyltransferase pathway, arginine => glutamate (M00879)
- Proline degradation, proline => glutamate (M00970)
